1,6-anhydro-N-acetylmuramate degradation in Serpentinimonas maccroryi

Class: Amino-sugar metabolism. Proteins placed by automatic annotation (unreviewed entries).

Member: anhydro-N-acetylmuramic acid kinase (EC 2.7.1.170). Genes: anmK (SMCB_0314, A0A060NLA0)
  1,6-anhydro-N-acetyl-beta-muramate + ATP + H2O = N-acetyl-D-muramate 6-phosphate + ADP + H(+) [RHEA:24952]
